MapMan bin: Protein modification > phosphorylation > protein aspartate phosphatase superfamily > FCP phosphatase families > subcluster H/CPL3-4 phosphatase
Species: Cucumis sativus
Database: MapMan bin assignment (MapMan store resource 536)
Identifier: 18.4.26.1.6
Parent bin: Protein modification > phosphorylation > protein aspartate phosphatase superfamily > FCP phosphatase families

Genes assigned to this bin (2):
- csav3_6g007820
- csav3_5g040120
